Organism: Parastagonospora nodorum SN15. Proteins placed by automatic annotation (unreviewed entries).

Member: enoyl-CoA hydratase 2 (EC 4.2.1.119); (3R)-hydroxyacyl-CoA dehydrogenase (EC 1.1.1.n12). Genes: JI435_136540 (A0A7U2IBH2)
  a (3R)-3-hydroxyacyl-CoA = a (2E)-enoyl-CoA + H2O [RHEA:26526]
  a (3R)-3-hydroxyacyl-CoA + NAD(+) = a 3-oxoacyl-CoA + NADH + H(+) [RHEA:32711]
Other members. Genes: JI435_064830 (A0A7U2F5J9)

Pathway: fatty acid beta-oxidation (lipid metabolism) in Parastagonospora nodorum SN15.
